Organism: Salvia bowleyana
Source: MapMan bin assignment (PLAZA 5.0)

Genes assigned to this bin (2):
- SalBow6G6360
- SalBow3G2912

MapMan bin: Nutrient uptake > metal homeostasis > iron > regulation > iron uptake regulator (FIT)
Identifier: 25.4.2.1.5
Parent bin: Nutrient uptake > metal homeostasis > iron > regulation
